RNA processing > pre-mRNA splicing > spliceosome assembly and disassembly > RNA helicase activities > RNA helicase (Prp2)
Petunia axillaris, MapMan bin assignment (PLAZA 5.0)

Identifier: 16.2.7.1.5
Parent bin: RNA processing > pre-mRNA splicing > spliceosome assembly and disassembly > RNA helicase activities

Genes assigned to this bin (2):
- Peaxi162Scf00006g00353
- Peaxi162Scf00201g00132
